Organism: Marinobacter salsuginis. Proteins placed by automatic annotation (unreviewed entries).

Sub-pathway: glycine from L-serine
Step 1 of 1: glycine hydroxymethyltransferase (EC 2.1.2.1). Genes: glyA2 (MS5N3_33660, A0A5M3PSL7)
  (6R)-5,10-methylene-5,6,7,8-tetrahydrofolate + glycine + H2O = (6S)-5,6,7,8-tetrahydrofolate + L-serine [RHEA:15481]

Pathway: glycine biosynthesis (amino-acid biosynthesis) in Marinobacter salsuginis.
